CDP-diacylglycerol biosynthesis I

Organism: Musa acuminata
Source: BananaCyc enzyme list, placed on PMN pathways by enzyme name (computationally predicted pathway/genome database)

Reaction steps:
1. glycerone phosphate + NAD(P)H + H+ => sn-glycerol 3-phosphate + NAD(P)+ (EC 1.1.1.94; GLYC3PDEHYDROGBIOSYN-RXN)
   no enzyme is linked to this step in the database
2. an acyl-CoA + sn-glycerol 3-phosphate => a 2-lysophosphatidate + coenzyme A (EC 2.3.1.15; RXN-1381)
   enzyme: acyl-CoA:sn-glycerol-3-phosphate 1-O-acyltransferase, encoded by MA05_G14860, MA10_G13960, MA10_G22390, MA10_G26580, MA05_G23370, MA05_G29560, MA11_G14660, MA11_G19270, MA03_G16740, MA03_G18650, MA06_G36010, MA03_G24510, MA03_G25580, MA07_G05670, MA02_G11580, MA08_G06170, MA02_G18170, MA00_G02510, MA08_G27730, MA04_G33960, MA05_G03390
3. an acyl-CoA + a 2-lysophosphatidate => a phosphatidate + coenzyme A (EC 2.3.1.51; RXN-1623)
   enzyme: acyl-CoA:1-acyl-sn-glycerol-3-phosphate 2-O-acyltransferase, encoded by MA05_G12640, MA01_G04020, MA11_G13310, MA11_G14490, MA11_G24150, MA02_G04830, MA04_G06970, MA04_G20850, MA08_G31690, MA00_G05140, MA00_G05150, MA09_G24850
4. CTP + a phosphatidate + H+ => a CDP-diacylglycerol + diphosphate (EC 2.7.7.41; CDPDIGLYSYN-RXN)
   enzyme: CTP:phosphatidate cytidyltransferase, encoded by MA10_G09890, MA01_G10100, MA01_G15450, MA03_G24320, MA04_G25600, MA04_G25640, MA09_G25830

Genes (40): MA05_G14860, MA10_G13960, MA10_G22390, MA10_G26580, MA05_G23370, MA05_G29560, MA11_G14660, MA11_G19270, MA03_G16740, MA03_G18650, MA06_G36010, MA03_G24510, MA03_G25580, MA07_G05670, MA02_G11580, MA08_G06170, MA02_G18170, MA00_G02510, MA08_G27730, MA04_G33960, MA05_G03390, MA05_G12640, MA01_G04020, MA11_G13310, MA11_G14490, MA11_G24150, MA02_G04830, MA04_G06970, MA04_G20850, MA08_G31690, MA00_G05140, MA00_G05150, MA09_G24850, MA10_G09890, MA01_G10100, MA01_G15450, MA03_G24320, MA04_G25600, MA04_G25640, MA09_G25830

Identifier: PWY-5667
Synonyms: CDP-diacylglycerol biosynthesis
Pathway class: CDP-diacylglycerol Biosynthesis
Part of: phosphatidylglycerol biosynthesis II (non-plastidic)
Linked pathways: glycerone phosphate -> glycolysis I (from glucose 6-phosphate); a CDP-diacylglycerol -> cardiolipin biosynthesis I -> phosphatidylserine and phosphatidylethanolamine biosynthesis I
Evidence in the reference record: experimental

Summary (from the reference record of this pathway):
Phospholipids are important membrane components. Most of the phospholipids belong to the category of phosphoglycerides. The simplest phosphoglycerides, which are known as phosphatidates, are composed of a glycerol molecule attached to two fatty acids and one phosphate group. The carboxyl group of each fatty acid is esterified to the hydroxyl groups on carbon-1 and carbon-2 of the glycerol molecule, while the phosphate group is attached to carbon-3 by an ester link. Phosphatidates are precursors for many phosphoglycerides found in animals, plants and yeast, including a phosphatidylinositol, a phosphatidylserine, a phosphatidylethanolamine, and a cardiolipin. As part of the synthesis of these phosphoglycerides, either the phosphatidate or the modifying compound need to be activated by CTP. In some cases, the modifying compound is activated, as in the case of choline and ethanolamine, which form CDP-choline and CDP-ethanolamine, respectively. However, in the case of other compounds, such as L-serine and myo-inositol, the phosphatidate is activated first, forming a CDP-diacylglycerol, which then reacts with the modifying compound to form the phosphoglyceride. In plants, this pathway is found in the cytosol. A variant pathway, CDP-diacylglycerol biosynthesis II operates in the plastid and provides the primary source of phosphatidyl glycerol in the plastids. More information can be found in superpathway of phospholipid biosynthesis II (plants).
